Organism: Capsicum baccatum. Proteins placed by automatic annotation (unreviewed entries).

Member: beta-ketoacyl-[acyl-carrier-protein] synthase III (EC 2.3.1.180). Genes: CQW23_18947 (A0A2G2W4F9)
  malonyl-[ACP] + acetyl-CoA + H(+) = 3-oxobutanoyl-[ACP] + CO2 + CoA [RHEA:12080]
Member: 3-oxoacyl-[acyl-carrier-protein] reductase (EC 1.1.1.100). Genes: CQW23_15527 (A0A2G2WMG6)
  a (3R)-hydroxyacyl-[ACP] + NADP(+) = a 3-oxoacyl-[ACP] + NADPH + H(+) [RHEA:17397]
Member: very-long-chain 3-oxoacyl-CoA synthase (EC 2.3.1.199). Genes: CQW23_32050 (A0A2G2V5U9), CQW23_28481 (A0A2G2VGN5), CQW23_25168 (A0A2G2VK78), CQW23_25169 (A0A2G2VK84), CQW23_25550 (A0A2G2VLA8), CQW23_26248 (A0A2G2VN85), CQW23_26250 (A0A2G2VN98), CQW23_23771 (A0A2G2VSX1), CQW23_21950 (A0A2G2VZG2), CQW23_22534 (A0A2G2W168), CQW23_19567 (A0A2G2W652), CQW23_13851 (A0A2G2WHI8), CQW23_14574 (A0A2G2WJJ3), CQW23_14903 (A0A2G2WKG9), CQW23_15741 (A0A2G2WMW3), CQW23_09269 (A0A2G2WWC0), CQW23_09268 (A0A2G2WWE9), CQW23_06382 (A0A2G2X393), CQW23_03504 (A0A2G2XC03), CQW23_05262 (A0A2G2XH06)
  a very-long-chain acyl-CoA + malonyl-CoA + H(+) = a very-long-chain 3-oxoacyl-CoA + CO2 + CoA [RHEA:32727]
Member: very-long-chain (3R)-3-hydroxyacyl-CoA dehydratase (EC 4.2.1.134). Genes: CQW23_33997 (A0A2G2V069), CQW23_26527 (A0A2G2VP16)
  a very-long-chain (3R)-3-hydroxyacyl-CoA = a very-long-chain (2E)-enoyl-CoA + H2O [RHEA:45812]
Other members. Genes: CQW23_31922 (A0A2G2V687), CQW23_23839 (A0A2G2VT26), CQW23_24039 (A0A2G2VTM1), CQW23_15437 (A0A2G2WM77)

Pathway: fatty acid biosynthesis (lipid metabolism) in Capsicum baccatum.
